Tetrahydrofolate interconversion in Ochrobactrum quorumnocens

Class: One-carbon metabolism. Proteins placed by automatic annotation (unreviewed entries).

Member: glycine hydroxymethyltransferase (EC 2.1.2.1); D-alanine 2-hydroxymethyltransferase (EC 2.1.2.7). Genes: glyA (F3W84_21215, A0A248UI68)
  (6R)-5,10-methylene-5,6,7,8-tetrahydrofolate + glycine + H2O = (6S)-5,6,7,8-tetrahydrofolate + L-serine [RHEA:15481]
  (6R)-5,10-methylene-5,6,7,8-tetrahydrofolate + D-alanine + H2O = 2-methylserine + (6S)-5,6,7,8-tetrahydrofolate [RHEA:10064]
Member: methylenetetrahydrofolate reductase (NADH) (EC 1.5.1.54); methylenetetrahydrofolate reductase [NAD(P)H] (EC 1.5.1.20). Genes: metF (F3W84_17715, A0A248UH18)
  (6S)-5-methyl-5,6,7,8-tetrahydrofolate + NAD(+) = (6R)-5,10-methylene-5,6,7,8-tetrahydrofolate + NADH + H(+) [RHEA:19821]
Member: methylenetetrahydrofolate dehydrogenase (NADP(+)) (EC 1.5.1.5); methenyltetrahydrofolate cyclohydrolase (EC 3.5.4.9). Genes: folD (F3W84_04405, A0A5N1K3M7)
  (6R)-5,10-methylene-5,6,7,8-tetrahydrofolate + NADP(+) = (6R)-5,10-methenyltetrahydrofolate + NADPH [RHEA:22812]
  (6R)-5,10-methenyltetrahydrofolate + H2O = (6R)-10-formyltetrahydrofolate + H(+) [RHEA:23700]
